D-Amino acid metabolism - Leuconostoc sp. C2
KEGG pathway lec00470
Organism: Leuconostoc sp. C2 (Prokaryotes > Bacteria > Bacilli > Leuconostoc)
The steps and any description are KEGG's general ones. This genome's genes are matched to them by orthology.
Class: Metabolism > Metabolism of other amino acids

Reactions
- L-Alanine <=> D-Alanine (R00401, EC 5.1.1.1). Catalysed by alanine racemase: LGMK_07615, LGMK_08205.
- D-Alanine => D-Alanyl-D-alanine. ATP + 2 D-Alanine <=> ADP + Orthophosphate + D-Alanyl-D-alanine (R01150, EC 6.3.2.4). Catalysed by D-alanine-D-alanine ligase: ddl (LGMK_07690).
- D-Alanine => O-D-Alanyl-poly(ribitol phosphate). ATP + D-Alanine + Poly(ribitol phosphate) <=> AMP + Diphosphate + O-D-Alanyl-poly(ribitol phosphate) (R02718, EC 6.1.1.13). Catalysed by D-alanine--poly(phosphoribitol) ligase subunit 1: LGMK_03725; D-alanine--poly(phosphoribitol) ligase subunit 2: LGMK_03715.
- D-Glutamine => D-Glutamate. D-Glutamine + H2O <=> D-Glutamate + Ammonia (R01579, EC 3.5.1.2). Catalysed by phosphoribosylformylglycinamidine synthase subunit PurQ / glutaminase: LGMK_01055.
- D-Glutamate => UDP-N-acetylmuramoyl-L-alanyl-D-glutamate. ATP + UDP-N-acetylmuramoyl-L-alanine + D-Glutamate <=> ADP + Orthophosphate + UDP-N-acetylmuramoyl-L-alanyl-D-glutamate (R02783, EC 6.3.2.9). Catalysed by UDP-N-acetylmuramoylalanine--D-glutamate ligase: LGMK_00605.
- L-Glutamate <=> D-Glutamate (R00260, EC 5.1.1.3). Catalysed by glutamate racemase: LGMK_03700.
- meso-2,6-Diaminoheptanedioate => L-Lysine. meso-2,6-Diaminoheptanedioate <=> L-Lysine + CO2 (R00451, EC 4.1.1.20). Catalysed by diaminopimelate decarboxylase: LGMK_03270.
